RNA biosynthesis > transcriptional regulation > transcription factor (E2F)
Vanilla planifolia, MapMan bin assignment (PLAZA 5.0)

Identifier: 15.5.10
Parent bin: RNA biosynthesis > transcriptional regulation

Genes assigned to this bin (5):
HPP92_001988, HPP92_007136, HPP92_010548, HPP92_023072, HPP92_025366
